EMBL GEMs Alloactinosynnema album CPCC 201030: Glycolysis / Gluconeogenesis
Organism: Alloactinosynnema album CPCC 201030
20 reactions and 31 genes.
The model file names no subsystems; reactions are grouped by the subsystem or pathway that their identifiers have in BiGG, VMH, KEGG or MetaCyc, so a group may be only a fragment of its pathway.

- D-Glycerate 2-phosphate <=> H2O + Phosphoenolpyruvate in the cytosol. Enolase (EC 4.2.1.11), encoded by WP_091378707.1.
- ADP + H+ + Phosphoenolpyruvate => ATP + Pyruvate in the cytosol. Pyruvate kinase (EC 2.7.1.40), encoded by WP_091374083.1 or WP_091374645.1.
- CoA + NAD+ + Pyruvate => Acetyl-CoA + CO2 + NADH in the cytosol. Pyruvate dehydrogenase (EC 2.3.1.12), encoded by WP_091371797.1 and WP_091371860.1 and WP_091375593.1.
- ATP + H2O + Pyruvate => AMP + 2 H+ + Phosphoenolpyruvate + Phosphate in the cytosol. Phosphoenolpyruvate synthase (EC 2.7.9.2), encoded by WP_091382196.1.
- D-Fructose 1,6-bisphosphate <=> Dihydroxyacetone phosphate + Glyceraldehyde 3-phosphate in the cytosol. Fructose-bisphosphate aldolase (EC 4.1.2.13), encoded by WP_091376443.1.
- Dihydroxyacetone phosphate <=> Glyceraldehyde 3-phosphate in the cytosol. Triose-phosphate isomerase (EC 5.3.1.1), encoded by WP_091383271.1.
- Glyceraldehyde 3-phosphate + NAD+ + Phosphate <=> 3-Phospho-D-glyceroyl phosphate + H+ + NADH in the cytosol. Glyceraldehyde-3-phosphate dehydrogenase (EC 1.2.1.59), encoded by WP_091383269.1.
- 3-Phospho-D-glycerate + ATP <=> 3-Phospho-D-glyceroyl phosphate + ADP in the cytosol. Phosphoglycerate kinase (EC 2.7.2.3), encoded by WP_091383270.1.
- D-Fructose 1,6-bisphosphate + H2O => D-Fructose 6-phosphate + Phosphate in the cytosol. Fructose-bisphosphatase (EC 3.1.3.11), encoded by WP_091378523.1 or WP_091381991.1.
- Beta D glucose 6 phosphate <=> D-Fructose 6-phosphate in the cytosol. Glucose 6 phosphate isomerase (EC 5.3.1.9), encoded by WP_091383279.1.
- D-Glucose 6-phosphate <=> D-Fructose 6-phosphate in the cytosol. Glucose-6-phosphate isomerase (EC 5.3.1.9), encoded by WP_091383279.1.
- NAD+ + Dihydrolipolprotein => H+ + NADH + Lipoylprotein in the cytosol. Glycine-cleavage complex (EC 1.8.1.4), encoded by WP_091378835.1 and WP_091383951.1.
- ATP + D-Glucose => ADP + D-Glucose 6-phosphate + H+ in the cytosol. Hexokinase (D-glucose:ATP) (EC 2.7.1.2), encoded by WP_091369664.1 or WP_091370993.1 or WP_091371711.1 or WP_091375697.1 or WP_091376719.1.
- GTP + Oxaloacetate => CO2 + GDP + Phosphoenolpyruvate in the cytosol. PEPCK re (EC 4.1.1.32), encoded by WP_091376734.1.
- D-Glycerate 2-phosphate <=> 3-Phospho-D-glycerate in the cytosol. Phosphoglycerate mutase (EC 5.4.2.12), encoded by WP_091372389.1 or WP_091375789.1 or WP_091379100.1 or WP_091383360.1.
- Glycogen => Branching glycogen in the cytosol. 1,4-alpha-glucan branching enzyme (glycogen -> bglycogen) (EC 2.4.1.18), encoded by WP_091370629.1 or WP_091381030.1.
- Branching glycogen => Glycogen in the cytosol. Glycogen debranching enzyme (bglycogen -> glycogen) (EC 2.4.1.18), encoded by WP_091368331.1.
- Glycogen + Phosphate => D-Glucose 1-phosphate in the cytosol. Glycogen phosphorylase, encoded by WP_091370629.1 or WP_091370643.1.
- ATP + D-Glucose 1-phosphate + H+ => ADPglucose + Diphosphate in the cytosol. Glucose-1-phosphate adenylyltransferase (EC 2.7.7.27), encoded by WP_091378341.1.
- ADPglucose => ADP + Glycogen + H+ in the cytosol. Glycogen synthase (ADPGlc) (EC 2.4.1.21), no gene assigned.

Genes: WP_091378707.1, WP_091376443.1, WP_091378523.1, WP_091381991.1, WP_091383279.1, WP_091383269.1, WP_091378835.1, WP_091383951.1, WP_091370629.1, WP_091381030.1, WP_091370643.1, WP_091368331.1, WP_091378341.1, WP_091369664.1, WP_091370993.1, WP_091371711.1, WP_091375697.1, WP_091376719.1, WP_091371797.1, WP_091371860.1, WP_091375593.1, WP_091376734.1, WP_091383270.1, WP_091372389.1, WP_091375789.1, WP_091379100.1, WP_091383360.1, WP_091382196.1, WP_091374083.1, WP_091374645.1, WP_091383271.1